# Vesicle trafficking > endocytic trafficking > endocytic recycling > regulatory protein (EHD)

Organism: Hordeum vulgare
Source: MapMan bin assignment (PLAZA 5.0)

Genes assigned to this bin (3):
- Horvu_MOREX_2H01G766100
- Horvu_MOREX_6H01G169400
- Horvu_MOREX_7H01G606100

Identifier: 22.4.4.1
Parent bin: Vesicle trafficking > endocytic trafficking > endocytic recycling
